Membrane Lipid Metabolism in Photobacterium sanctipauli A 394
Subsystem of EMBL GEMs Photobacterium sanctipauli A 394, a genome-scale metabolic model of Photobacterium sanctipauli A 394. It holds 54 reactions and 31 genes.
The model file names no subsystems; reactions are grouped by the subsystem or pathway that their identifiers have in BiGG, VMH, KEGG or MetaCyc, so a group may be only a fragment of its pathway.

1. Acyl-CoA dehydrogenase (butanoyl-CoA), EC 1.3.99.3
   Butanoyl-CoA + FAD <=> Crotonoyl-CoA + FADH2  (cytosol)
   Genes: WP_036822305.1

2. 3-hydroxyacyl-CoA dehydratase (3-hydroxybutanoyl-CoA), EC 4.2.1.55
   (S)-3-Hydroxybutanoyl-CoA <=> Crotonoyl-CoA + H2O  (cytosol)
   Genes: WP_036816872.1 or WP_036818987.1 or WP_036822317.1 or WP_036827803.1 or WP_036829691.1 or WP_081879108.1

3. Acyl-CoA dehydrogenase (hexanoyl-CoA), EC 1.3.99.3
   FAD + Hexanoyl-CoA (n-C6:0CoA) <=> FADH2 + Trans-Hex-2-enoyl-CoA  (cytosol)
   Genes: WP_036822305.1

4. 3-hydroxyacyl-CoA dehydratase (3-hydroxyhexanoyl-CoA), EC 4.2.1.74
   (S)-3-Hydroxyhexanoyl-CoA <=> H2O + Trans-Hex-2-enoyl-CoA  (cytosol)
   Genes: WP_036816872.1 or WP_036818987.1 or WP_036822317.1 or WP_036827803.1 or WP_036829691.1 or WP_081879108.1

5. Acyl-CoA dehydrogenase (octanoyl-CoA), EC 1.3.99.3
   FAD + Octanoyl-CoA (n-C8:0CoA) <=> FADH2 + Trans-Oct-2-enoyl-CoA  (cytosol)

6. 3-hydroxyacyl-CoA dehydratase (3-hydroxyoctanoyl-CoA), EC 4.2.1.74
   (S)-3-Hydroxyoctanoyl-CoA <=> H2O + Trans-Oct-2-enoyl-CoA  (cytosol)
   Genes: WP_036816872.1 or WP_036818987.1 or WP_036822317.1 or WP_036827803.1 or WP_036829691.1 or WP_081879108.1

7. Acyl-CoA dehydrogenase (dodecanoyl-CoA), EC 1.3.99.3
   Dodecanoyl-CoA (n-C12:0CoA) + FAD => Trans-Dodec-2-enoyl-CoA + FADH2  (cytosol)

8. 3-hydroxyacyl-CoA dehydratase (3-hydroxydodecanoyl-CoA), EC 4.2.1.74
   (S)-3-Hydroxydodecanoyl-CoA <=> Trans-Dodec-2-enoyl-CoA + H2O  (cytosol)
   Genes: WP_036816872.1 or WP_036818987.1 or WP_036822317.1 or WP_036827803.1 or WP_036829691.1

9. Acyl-CoA dehydrogenase (octadecanoyl-CoA)
   FAD + Stearoyl-CoA (n-C18:0CoA) <=> FADH2 + Trans-Octadec-2-enoyl-CoA  (cytosol)

10. 3-cis-2-trans-enoyl-CoA isomerase, EC 5.3.3.8
   Octadecenoyl-CoA (n-C18:1CoA) <=> Trans-Octadec-2-enoyl-CoA  (cytosol)
   Genes: WP_036816872.1 or WP_036822317.1 or WP_036824863.1 or WP_036827803.1 or WP_036829691.1

11. 3-hydroxyacyl-CoA dehydratase (3-hydroxyoctadecanoyl-CoA), EC 4.2.1.134
   (S)-3-Hydroxyoctadecanoyl-CoA <=> H2O + Trans-Octadec-2-enoyl-CoA  (cytosol)
   Genes: WP_036816872.1 or WP_036818987.1 or WP_036822317.1 or WP_036827803.1 or WP_036829691.1

12. 3-cis-2-trans-enoyl-CoA isomerase, EC 5.3.3.8
   Tetradecenoyl-CoA (n-C14:1CoA) <=> Trans-Tetradec-2-enoyl-CoA  (cytosol)
   Genes: WP_036816872.1 or WP_036822317.1 or WP_036824863.1 or WP_036827803.1 or WP_036829691.1

13. 3-hydroxyacyl-CoA dehydratase (3-hydroxytetradecanoyl-CoA), EC 4.2.1.74
   (S)-3-Hydroxytetradecanoyl-CoA <=> H2O + Trans-Tetradec-2-enoyl-CoA  (cytosol)
   Genes: WP_036816872.1 or WP_036818987.1 or WP_036822317.1 or WP_036827803.1 or WP_036829691.1 or WP_081879108.1

14. 3-cis-2-trans-enoyl-CoA isomerase, EC 5.3.3.8
   Hexadecenoyl-CoA (n-C16:1CoA) <=> Trans-Hexadec-2-enoyl-CoA  (cytosol)
   Genes: WP_036816872.1 or WP_036822317.1 or WP_036824863.1 or WP_036827803.1 or WP_036829691.1

15. 3-hydroxyacyl-CoA dehydratase (3-hydroxyhexadecanoyl-CoA), EC 4.2.1.74
   (S)-3-Hydroxyhexadecanoyl-CoA <=> H2O + Trans-Hexadec-2-enoyl-CoA  (cytosol)
   Genes: WP_036816872.1 or WP_036818987.1 or WP_036822317.1 or WP_036827803.1 or WP_036829691.1 or WP_081879108.1

16. Phosphatidic acid synthase (Ecoli)
   Glycerol 3-phosphate + 0.14 Cis-hexadec-9-enoyl-[acyl-carrier protein] (n-C16:1) + 0.04 Myristoyl-ACP (n-C14:0ACP) + Cis-octadec-11-enoyl-[acyl-carrier protein] (n-C18:1) + 0.72 Palmitoyl-ACP (n-C16:0ACP) + 0.1 Cis-tetradec-7-enoyl-[acyl-carrier protein] (n-C14:1) => 2 Acyl carrier protein + 0.02 Phosphatidate (E.coli)  (cytosol)
   Genes: WP_036818646.1 and WP_036822880.1

17. Acetyl-CoA ACP transacylase, EC 2.3.1.86
   Acyl carrier protein + Acetyl-CoA <=> Acetyl-ACP + CoA  (cytosol)
   Genes: WP_036823269.1 or WP_036826432.1 or WP_036831675.1 or (WP_007467184.1 and WP_036831675.1)

18. Beta-ketoacyl-ACP synthase, EC 2.3.1.86
   Acetyl-ACP + H+ + Malonyl-[acyl-carrier protein] => Acyl carrier protein + Acetoacetyl-ACP + CO2  (cytosol)
   Genes: WP_036817788.1 or WP_036823269.1 or WP_036826432.1

19. Malonyl-CoA-ACP transacylase, EC 2.3.1.86
   Acyl carrier protein + Malonyl-CoA <=> CoA + Malonyl-[acyl-carrier protein]  (cytosol)
   Genes: WP_036831673.1 or (WP_007467184.1 and WP_036831673.1)

20. Beta-ketoacyl-ACP synthase (2), EC 2.3.1.180
   Acetyl-CoA + H+ + Malonyl-[acyl-carrier protein] => Acetoacetyl-ACP + CO2 + CoA  (cytosol)
   Genes: WP_036831675.1

21. 3-hydroxy-myristoyl-ACP synthesis
   Dodecanoyl-ACP (n-C12:0ACP) + 2 H+ + Malonyl-[acyl-carrier protein] + NADPH => (R)-3-Hydroxytetradecanoyl-[acyl-carrier protein] + Acyl carrier protein + CO2 + NADP+  (cytosol)
   Genes: (WP_036817788.1 and WP_036817873.1) or (WP_036817873.1 and WP_036823269.1)

22. Malonyl-ACP decarboxylase, EC 4.1.1.87
   H+ + Malonyl-[acyl-carrier protein] => Acetyl-ACP + CO2  (cytosol)
   Genes: WP_036823269.1

23. CDP-Diacylglycerol synthetase (Ecoli)
   CTP + H+ + 0.02 Phosphatidate (E.coli) <=> Diphosphate + 0.02 CDPdiacylglycerol (E coli)  (cytosol)
   Genes: WP_036817165.1

24. Phosphatidylglycerol synthase (Ecoli)
   Glycerol 3-phosphate + 0.02 CDPdiacylglycerol (E coli) <=> CMP + H+ + 0.02 Phosphatidylglycerophosphate (Ecoli)  (cytosol)
   Genes: WP_036821692.1

25. Phosphatidylglycerol phosphate phosphatase (Ecoli), EC 3.1.3.27
   H2O + 0.02 Phosphatidylglycerophosphate (Ecoli) => Phosphate + 0.02 Phosphatidylglycerol (Ecoli)  (cytosol)
   Genes: WP_036815917.1

26. Phosphatidylserine syntase (Ecoli)
   L-Serine + 0.02 CDPdiacylglycerol (E coli) <=> CMP + H+ + 0.02 Phosphatidylserine (Ecoli)  (cytosol)
   Genes: WP_036817188.1

27. Phosphatidylserine decarboxylase (Ecoli), EC 4.1.1.65
   H+ + 0.02 Phosphatidylserine (Ecoli) => CO2 + 0.02 Phosphatidylethanolamine (ecoli)  (cytosol)
   Genes: WP_036818293.1

28. Acetyl-CoA C-acetyltransferase, EC 2.3.1.9
   2 Acetyl-CoA <=> Acetoacetyl-CoA + CoA  (cytosol)
   Genes: WP_036817875.1 or WP_036818035.1 or WP_036818985.1 or WP_036829690.1

29. 3-hydroxyacyl-CoA dehydrogenase (acetoacetyl-CoA), EC 1.1.1.35
   Acetoacetyl-CoA + H+ + NADH <=> (S)-3-Hydroxybutanoyl-CoA + NAD+  (cytosol)
   Genes: WP_036818987.1 or WP_036829691.1

30. 3-hydroxyacyl-CoA dehydrogenase (acetoacetyl-CoA), EC 1.1.1.35
   (S)-3-Hydroxybutanoyl-CoA + NAD+ => Acetoacetyl-CoA + H+ + NADH  (cytosol)
   Genes: WP_036818987.1 or WP_036824863.1 or WP_036829691.1

31. 3-ketoacyl-CoA thiolase, EC 2.3.1.9
   Acetoacetyl-CoA + CoA => 2 Acetyl-CoA  (cytosol)
   Genes: WP_036818985.1 or WP_036829690.1 or WP_051902112.1

32. Acetyl-CoA C-acyltransferase (butanoyl-CoA) (r), EC 2.3.1.9
   Acetyl-CoA + Butanoyl-CoA <=> 3-Oxohexanoyl-CoA + CoA  (cytosol)
   Genes: WP_036818035.1 or WP_036818985.1 or WP_036829690.1

33. 3-hydroxyacyl-CoA dehydrogenase (3-oxohexanoyl-CoA), EC 1.1.1.35
   3-Oxohexanoyl-CoA + H+ + NADH <=> (S)-3-Hydroxyhexanoyl-CoA + NAD+  (cytosol)
   Genes: WP_036818987.1 or WP_036829691.1

34. 3-hydroxyacyl-CoA dehydrogenase (3-oxohexanoyl-CoA), EC 1.1.1.35
   (S)-3-Hydroxyhexanoyl-CoA + NAD+ => 3-Oxohexanoyl-CoA + H+ + NADH  (cytosol)
   Genes: WP_036818987.1 or WP_036824863.1 or WP_036829691.1

35. Acetyl-CoA C-acyltransferase (hexanoyl-CoA) (r), EC 2.3.1.9
   Acetyl-CoA + Hexanoyl-CoA (n-C6:0CoA) <=> 3-Oxooctanoyl-CoA + CoA  (cytosol)
   Genes: WP_036818985.1 or WP_036829690.1

36. 3-hydroxyacyl-CoA dehydrogenase (3-oxooctanoyl-CoA), EC 1.1.1.35
   3-Oxooctanoyl-CoA + H+ + NADH <=> (S)-3-Hydroxyoctanoyl-CoA + NAD+  (cytosol)
   Genes: WP_036818987.1 or WP_036829691.1

37. 3-hydroxyacyl-CoA dehydrogenase (3-oxooctanoyl-CoA), EC 1.1.1.35
   (S)-3-Hydroxyoctanoyl-CoA + NAD+ => 3-Oxooctanoyl-CoA + H+ + NADH  (cytosol)
   Genes: WP_036818987.1 or WP_036824863.1 or WP_036829691.1

38. Acetyl-CoA C-acyltransferase (octanoyl-CoA) (r), EC 2.3.1.9
   Acetyl-CoA + Octanoyl-CoA (n-C8:0CoA) <=> 3-Oxodecanoyl-CoA + CoA  (cytosol)
   Genes: WP_036818985.1 or WP_036829690.1

39. 3-hydroxyacyl-CoA dehydrogenase (3-oxodecanoyl-CoA), EC 1.1.1.35
   3-Oxodecanoyl-CoA + H+ + NADH <=> (S)-3-Hydroxydecanoyl-CoA + NAD+  (cytosol)
   Genes: WP_036818987.1 or WP_036829691.1

40. 3-hydroxyacyl-CoA dehydratase (3-hydroxydecanoyl-CoA), EC 4.2.1.74
   (S)-3-Hydroxydecanoyl-CoA <=> Trans-Dec-2-enoyl-CoA + H2O  (cytosol)
   Genes: WP_036816872.1 or WP_036818987.1 or WP_036822317.1 or WP_036827803.1 or WP_036829691.1 or WP_081879108.1

41. 3-hydroxyacyl-CoA dehydrogenase (3-oxodecanoyl-CoA), EC 1.1.1.35
   (S)-3-Hydroxydecanoyl-CoA + NAD+ => 3-Oxodecanoyl-CoA + H+ + NADH  (cytosol)
   Genes: WP_036818987.1 or WP_036824863.1 or WP_036829691.1

42. Acetyl-CoA C-acyltransferase (dodecanoyl-CoA) (r), EC 2.3.1.9
   Acetyl-CoA + Dodecanoyl-CoA (n-C12:0CoA) <=> 3-Oxotetradecanoyl-CoA + CoA  (cytosol)
   Genes: WP_036818985.1 or WP_036829690.1

43. 3-hydroxyacyl-CoA dehydrogenase (3-oxotetradecanoyl-CoA), EC 1.1.1.35
   3-Oxotetradecanoyl-CoA + H+ + NADH <=> (S)-3-Hydroxytetradecanoyl-CoA + NAD+  (cytosol)
   Genes: WP_036818987.1 or WP_036829691.1

44. 3-hydroxyacyl-CoA dehydrogenase (3-oxotetradecanoyl-CoA), EC 1.1.1.35
   (S)-3-Hydroxytetradecanoyl-CoA + NAD+ => 3-Oxotetradecanoyl-CoA + H+ + NADH  (cytosol)
   Genes: WP_036818987.1 or WP_036824863.1 or WP_036829691.1

45. Acetyl-CoA C-acyltransferase (tetradecanoyl-CoA) (r), EC 2.3.1.9
   Acetyl-CoA + Tetradecanoyl-CoA (n-C14:0CoA) <=> 3-Oxohexadecanoyl-CoA + CoA  (cytosol)
   Genes: WP_036818985.1 or WP_036829690.1

46. 3-hydroxyacyl-CoA dehydrogenase (3-oxohexadecanoyl-CoA), EC 1.1.1.35
   3-Oxohexadecanoyl-CoA + H+ + NADH <=> (S)-3-Hydroxyhexadecanoyl-CoA + NAD+  (cytosol)
   Genes: WP_036818987.1 or WP_036829691.1

47. 3-hydroxyacyl-CoA dehydrogenase (3-oxohexadecanoyl-CoA), EC 1.1.1.35
   (S)-3-Hydroxyhexadecanoyl-CoA + NAD+ => 3-Oxohexadecanoyl-CoA + H+ + NADH  (cytosol)
   Genes: WP_036818987.1 or WP_036824863.1 or WP_036829691.1

48. Acetyl-CoA acyltransferase (hexadecanoyl-CoA), (r)
   3-Oxooctadecanoyl-CoA + CoA <=> Acetyl-CoA + Palmitoyl-CoA (n-C16:0CoA)  (cytosol)
   Genes: WP_036818985.1 or WP_036829690.1

49. Acetyl-CoA carboxylase, EC 6.4.1.2
   Acetyl-CoA + ATP + Bicarbonate => ADP + H+ + Malonyl-CoA + Phosphate  (cytosol)
   Genes: WP_036822803.1 and WP_036824759.1 and WP_036826991.1 and WP_036831664.1

50. Acetyl-CoA C-acyltransferase (decanoyl-CoA) (r), EC 2.3.1.9
   3-Oxododecanoyl-CoA + CoA => Acetyl-CoA + Decanoyl-CoA (n-C10:0CoA)  (cytosol)
   Genes: WP_036818985.1 or WP_036829690.1

51. 3-hydroxyacyl-CoA dehydrogenase (3-oxododecanoyl-CoA), EC 1.1.1.35
   3-Oxododecanoyl-CoA + H+ + NADH <=> (S)-3-Hydroxydodecanoyl-CoA + NAD+  (cytosol)
   Genes: WP_036818987.1 or WP_036829691.1

52. 3-hydroxyacyl-CoA dehydrogenase (3-oxododecanoyl-CoA), EC 1.1.1.35
   (S)-3-Hydroxydodecanoyl-CoA + NAD+ => 3-Oxododecanoyl-CoA + H+ + NADH  (cytosol)
   Genes: WP_036818987.1 or WP_036824863.1 or WP_036829691.1

53. 3-hydroxyacyl-CoA dehydrogenase (3-oxooctadecanoyl-CoA), peroxisomal, EC 1.1.1.35
   3-Oxooctadecanoyl-CoA + H+ + NADH <=> (S)-3-Hydroxyoctadecanoyl-CoA + NAD+  (cytosol)
   Genes: WP_036818987.1 or WP_036829691.1

54. 3-hydroxyacyl-CoA dehydrogenase (3-oxooctadecanoyl-CoA), EC 1.1.1.35
   (S)-3-Hydroxyoctadecanoyl-CoA + NAD+ => 3-Oxooctadecanoyl-CoA + H+ + NADH  (cytosol)
   Genes: WP_036818987.1 or WP_036824863.1 or WP_036829691.1

Genes: WP_036817875.1, WP_036818035.1, WP_036818985.1, WP_036829690.1, WP_036822803.1, WP_036824759.1, WP_036826991.1, WP_036831664.1, WP_036822305.1, WP_036823269.1, WP_036826432.1, WP_036831675.1, WP_007467184.1, WP_036816872.1, WP_036822317.1, WP_036824863.1, WP_036827803.1, WP_036829691.1, WP_036817165.1, WP_036818987.1, WP_081879108.1, WP_036817788.1, WP_036817873.1, WP_051902112.1, WP_036831673.1, WP_036818646.1, WP_036822880.1, WP_036815917.1, WP_036821692.1, WP_036818293.1, WP_036817188.1